MapMan bin: Protein translocation > chloroplast > inner envelope Sec2 post-import insertion system
Species: Marchantia polymorpha
Database: MapMan bin assignment (MapMan store resource 538)
Identifier: 23.1.4
Parent bin: Protein translocation > chloroplast
Child terms with annotated genes: Protein translocation > chloroplast > inner envelope Sec2 post-import insertion system > component SecA2 (1); Protein translocation > chloroplast > inner envelope Sec2 post-import insertion system > component SecY2 (1); Protein translocation > chloroplast > inner envelope Sec2 post-import insertion system > component SecE2 (1)

Protein translocation > chloroplast > inner envelope Sec2 post-import insertion system > component SecA2 (1):
- mapoly0073s0063

Protein translocation > chloroplast > inner envelope Sec2 post-import insertion system > component SecY2 (1):
mapoly0002s0128

Protein translocation > chloroplast > inner envelope Sec2 post-import insertion system > component SecE2 (1):
mapoly0060s0112
